Photosynthesis > photophosphorylation > photosystem I > LHC-I complex > component LHCa2
Physcomitrium patens, MapMan bin assignment (MapMan store resource 542)

Identifier: 1.1.4.1.2
Parent bin: Photosynthesis > photophosphorylation > photosystem I > LHC-I complex

Genes assigned to this bin (8):
- pp3c10_25371v3.1
- pp3c10_25415v3.1
- pp3c10_25450v3.1
- pp3c10_25410v3.1
- pp3c10_25360v3.1
- pp3c20_23270v3.1
- pp3c20_23240v3.1
- pp3c12_19200v3.1
